A KEGG organism pathway
Organism: Harpegnathos saltator (Jerdon's jumping ant) (Eukaryotes > Animals > Insects > Hymenoptera)
Projected from a reference pathway through KEGG orthologs, so not all of it need apply to this organism.

[Genes]
  mtSSB (105190854): single-stranded DNA-binding protein, mitochondrial [K03111]
  rnh1 (105184984): ribonuclease H1 isoform X1 [K03469; EC 3.1.26.4]
  RpA-70 (105191113): replication protein A 70 kDa DNA-binding subunit [K07466]
  PCNA (105183937): proliferating cell nuclear antigen [K04802]
  Dna2 (105186494): DNA replication ATP-dependent helicase/nuclease DNA2 isoform X1 [K10742; EC 5.6.2.3, 3.1.-.-]
  Fen1 (105181609): flap endonuclease 1 isoform X1 [K04799; EC 3.1.-.-]
  DNAlig1 (105191828): DNA ligase 1 [K10747; EC 6.5.1.1, 6.5.1.6, 6.5.1.7]
  DNApol-alpha180 (105182377): DNA polymerase alpha catalytic subunit [K02320; EC 2.7.7.7]
  DNApol-alpha73 (105186078): DNA polymerase alpha subunit B isoform X1 [K02321]
  DNApol-alpha50 (105184148): DNA primase small subunit [K02684; EC 2.7.7.102]
  105183974: DNA primase large subunit [K02685]
  105191304: DNA primase large subunit [K02685]
  PolD1 (105184932): DNA polymerase delta catalytic subunit [K02327; EC 2.7.7.7]
  105191193: DNA polymerase delta small subunit [K02328]
  105191983: DNA polymerase delta small subunit [K02328]
  105188819: DNA polymerase delta subunit 3 [K03504]
  DNApol-epsilon255 (105192209): DNA polymerase epsilon catalytic subunit A isoform X1 [K02324; EC 2.7.7.7]
  DNApol-epsilon58 (105185147): DNA polymerase epsilon subunit 2 [K02325; EC 2.7.7.7]
  Chrac-14 (105186177): DNA polymerase epsilon subunit 3 [K02326; EC 2.7.7.7]
  PolE4 (105189661): DNA polymerase epsilon subunit 4 isoform X1 [K03506; EC 2.7.7.7]
  Mcm2 (105180654): DNA replication licensing factor Mcm2 [K02540; EC 5.6.2.3]
  Mcm3 (105184711): DNA replication licensing factor Mcm3 [K02541; EC 5.6.2.3]
  dpa (105188757): DNA replication licensing factor MCM4 [K02212; EC 5.6.2.3]
  105187419: DNA replication licensing factor Mcm5 [K02209; EC 5.6.2.3]
  Mcm6 (105182061): DNA replication licensing factor Mcm6 [K02542; EC 5.6.2.3]
  Mcm7 (105184464): DNA replication licensing factor Mcm7 [K02210; EC 5.6.2.3]
  105180666: replication protein A 32 kDa subunit-A [K10739]
  105183448: uncharacterized protein LOC105183448 [K10740]
  Gnf1 (105188755): replication factor C subunit 1 [K10754]
  RfC4 (105181184): replication factor C subunit 2 [K10755]
  105183582: replication factor C subunit 4 [K10755]
  RfC38 (105184892): replication factor C subunit 3 [K10756]
  RfC3 (105191623): replication factor C subunit 5 isoform X1 [K10756]
  105181909: ribonuclease H2 subunit B [K10744]
  105181162: ribonuclease H2 subunit C isoform X1 [K10745]

This pathway is DNA replication - Harpegnathos saltator (Jerdon's jumping ant).
KEGG pathway hst03030
Class: Genetic Information Processing > Replication and repair
